# SMAD3-SMAD4-FOXO4 complex

Organism: Bos taurus

## Regulation
akt murine thymoma viral oncogene homolog 1 inhibits (-) SMAD3-SMAD4-FOXO4 complex

## Subunits
Forkhead box protein O1 (FOXO1, UniProt E1BPQ1). Transcription factor that is the main target of insulin signaling and regulates metabolic homeostasis in response to oxidative stress. Binds to the insulin response element (IRE) with consensus sequence 5'-TT[G/A]TTTTG-3' and the related Daf-16 family binding element (DBE) with consensus sequence 5'-TT[G/A]TTTAC-3'. Activity suppressed by insulin. Main regulator of redox balance and osteoblast numbers and controls bone mass. Orchestrates the endocrine function of the skeleton in regulating glucose metabolism. Acts synergistically with ATF4 to suppress osteocalcin/BGLAP activity, increasing glucose levels and triggering glucose intolerance and insulin insensitivity. Also suppresses the transcriptional activity of RUNX2, an upstream activator of osteocalcin/BGLAP. In hepatocytes, promotes gluconeogenesis by acting together with PPARGC1A and CEBPA to activate the expression of genes such as IGFBP1, G6PC and PCK1. Important regulator of cell death acting downstream of CDK1, PKB/AKT1 and STK4/MST1. Promotes neural cell death. Mediates insulin action on adipose tissue. Regulates the expression of adipogenic genes such as PPARG during preadipocyte differentiation and, adipocyte size and adipose tissue-specific gene expression in response to excessive calorie intake. Regulates the transcriptional activity of GADD45A and repair of nitric oxide-damaged DNA in beta-cells. Required for the autophagic cell death induction in response to starvation or oxidative stress in a transcription-independent manner.
Mothers against decapentaplegic homolog 2 (SMAD2, UniProt Q1W668). Receptor-regulated SMAD (R-SMAD) that is an intracellular signal transducer and transcriptional modulator activated by TGF-beta (transforming growth factor) and activin type 1 receptor kinases. Binds the TRE element in the promoter region of many genes that are regulated by TGF-beta and, on formation of the SMAD2/SMAD4 complex, activates transcription. May act as a tumor suppressor in colorectal carcinoma. Positively regulates PDPK1 kinase activity by stimulating its dissociation from the 14-3-3 protein YWHAQ which acts as a negative regulator (By similarity).
Mothers against decapentaplegic homolog 4 (SMAD4, UniProt Q1HE26). Common SMAD (co-SMAD) is the coactivator and mediator of signal transduction by TGF-beta (transforming growth factor). Component of the heterotrimeric SMAD2/SMAD3-SMAD4 complex that forms in the nucleus and is required for the TGF-mediated signaling. Promotes binding of the SMAD2/SMAD4/FAST-1 complex to DNA and provides an activation function required for SMAD1 or SMAD2 to stimulate transcription. Component of the multimeric SMAD3/SMAD4/JUN/FOS complex which forms at the AP1 promoter site; required for synergistic transcriptional activity in response to TGF-beta. Acts synergistically with SMAD1 and YY1 in bone morphogenetic protein (BMP)-mediated cardiac-specific gene expression. Binds to SMAD binding elements (SBEs) (5'-GTCT/AGAC-3') within BMP response element (BMPRE) of cardiac activating regions. May act as a tumor suppressor. Positively regulates PDPK1 kinase activity by stimulating its dissociation from the 14-3-3 protein YWHAQ which acts as a negative regulator. In muscle physiology, plays a central role in the balance between atrophy and hypertrophy. When recruited by MSTN, promotes atrophy response via phosphorylated SMAD2/4. MSTN decrease causes SMAD4 release and subsequent recruitment by the BMP pathway to promote hypertrophy via phosphorylated SMAD1/5/8 (By similarity).